One subsystem of Aeromonas_bestiarum_S11_bc11_testmultiplegenomes (TheMEMOLab/SalmonMicrobialGenomeAtlas_SMGA), a genome-scale metabolic model of Aeromonas bestiarum: 38 reactions and 45 genes.

1. 6-phospho-beta-glucosidase, EC 3.2.1.86
   H2O + Salicin 6-phosphate => 2-(Hydroxymethyl)phenol + D-Glucose 6-phosphate  (cytosol)
   Genes: Aeromonas_bestiarum_S11_bc11__testmultiplegenomes.RAST.CDS.2396 or Aeromonas_bestiarum_S11_bc11__testmultiplegenomes.RAST.CDS.929 or Aeromonas_bestiarum_S11_bc11__testmultiplegenomes.RAST.CDS.3795

2. Glucose-6-Phosphate Isomerase, EC 5.3.1.9
   D-Glucose 6-phosphate <=> D-Fructose 6-phosphate  (cytosol)
   Genes: Aeromonas_bestiarum_S11_bc11__testmultiplegenomes.RAST.CDS.291

3. beta-D-Glucose 6-phosphate ketol-isomerase, EC 5.3.1.9
   beta-D-glucose 6-phosphate <=> D-Fructose 6-phosphate  (cytosol)
   Genes: Aeromonas_bestiarum_S11_bc11__testmultiplegenomes.RAST.CDS.291

4. Phosphofructokinase, EC 2.7.1.11
   ATP + D-Fructose 6-phosphate => ADP + D-Fructose 1,6-bisphosphate + H+  (cytosol)
   Genes: Aeromonas_bestiarum_S11_bc11__testmultiplegenomes.RAST.CDS.2631

5. Fructose-Bisphosphate Aldolase, EC 4.1.2.13
   D-Fructose 1,6-bisphosphate <=> Dihydroxyacetone phosphate + Glyceraldehyde 3-phosphate  (cytosol)
   Genes: Aeromonas_bestiarum_S11_bc11__testmultiplegenomes.RAST.CDS.1147

6. Triose-Phosphate Isomerase, EC 5.3.1.1
   Dihydroxyacetone phosphate <=> Glyceraldehyde 3-phosphate  (cytosol)
   Genes: Aeromonas_bestiarum_S11_bc11__testmultiplegenomes.RAST.CDS.1402 or Aeromonas_bestiarum_S11_bc11__testmultiplegenomes.RAST.CDS.2630

7. Glyceraldehyde-3-Phosphate Dehydrogenase, EC 1.2.1.12, 1.2.1.59
   Glyceraldehyde 3-phosphate + NAD+ + phosphate <=> 3-Phospho-D-glyceroyl phosphate + H+ + NADH  (cytosol)
   Genes: Aeromonas_bestiarum_S11_bc11__testmultiplegenomes.RAST.CDS.4151

8. Acylphosphatase, EC 3.6.1.7
   3-Phospho-D-glyceroyl phosphate + H2O => 3-Phospho-D-glycerate + H+ + phosphate  (cytosol)
   Genes: Aeromonas_bestiarum_S11_bc11__testmultiplegenomes.RAST.CDS.2228 or Aeromonas_bestiarum_S11_bc11__testmultiplegenomes.RAST.CDS.2558

9. Phosphoglycerate Kinase, EC 2.7.2.3
   3-Phospho-D-glycerate + ATP <=> 3-Phospho-D-glyceroyl phosphate + ADP  (cytosol)
   Genes: Aeromonas_bestiarum_S11_bc11__testmultiplegenomes.RAST.CDS.1146

10. D-Glyceraldehyde-3-phosphate:NADP+ oxidoreductase(phosphorylating)
   Glyceraldehyde 3-phosphate + NADP+ + phosphate <=> 3-Phospho-D-glyceroyl phosphate + H+ + NADPH  (cytosol)
   Genes: Aeromonas_bestiarum_S11_bc11__testmultiplegenomes.RAST.CDS.3911

11. Phosphoglycerate Mutase, EC 5.4.2.1, 5.4.2.11, 5.4.2.12
   D-Glycerate 2-phosphate <=> 3-Phospho-D-glycerate  (cytosol)
   Genes: Aeromonas_bestiarum_S11_bc11__testmultiplegenomes.RAST.CDS.2421 or Aeromonas_bestiarum_S11_bc11__testmultiplegenomes.RAST.CDS.152

12. Fructose-Bisphosphatase, EC 3.1.3.11
   D-Fructose 1,6-bisphosphate + H2O => D-Fructose 6-phosphate + phosphate  (cytosol)
   Genes: Aeromonas_bestiarum_S11_bc11__testmultiplegenomes.RAST.CDS.2313 or Aeromonas_bestiarum_S11_bc11__testmultiplegenomes.RAST.CDS.4451

13. Phosphoglucomutase, EC 5.4.2.2, 5.4.2.5, 5.4.2.8
   D-Glucose 1-phosphate <=> D-Glucose 6-phosphate  (cytosol)
   Genes: Aeromonas_bestiarum_S11_bc11__testmultiplegenomes.RAST.CDS.3295

14. Salicin 6 phosphate glucohydrolase
   H2O + Salicin 6-phosphate => 2-(Hydroxymethyl)phenol + beta-D-glucose 6-phosphate  (cytosol)
   Genes: Aeromonas_bestiarum_S11_bc11__testmultiplegenomes.RAST.CDS.929 or Aeromonas_bestiarum_S11_bc11__testmultiplegenomes.RAST.CDS.2396 or Aeromonas_bestiarum_S11_bc11__testmultiplegenomes.RAST.CDS.3795

15. Arbutin 6-phosphate glucohydrolase, EC 3.2.1.86
   Arbutin 6-phosphate + H2O => D-Glucose 6-phosphate + Hydroquinone  (cytosol)
   Genes: Aeromonas_bestiarum_S11_bc11__testmultiplegenomes.RAST.CDS.2396 or Aeromonas_bestiarum_S11_bc11__testmultiplegenomes.RAST.CDS.929 or Aeromonas_bestiarum_S11_bc11__testmultiplegenomes.RAST.CDS.3795

16. Arbutin 6-phosphate glucohydrolase
   Arbutin 6-phosphate + H2O => beta-D-glucose 6-phosphate + Hydroquinone  (cytosol)
   Genes: Aeromonas_bestiarum_S11_bc11__testmultiplegenomes.RAST.CDS.3795 or Aeromonas_bestiarum_S11_bc11__testmultiplegenomes.RAST.CDS.2396 or Aeromonas_bestiarum_S11_bc11__testmultiplegenomes.RAST.CDS.929

17. alcohol dehydrogenase (ethanol), EC 1.1.1.1, 1.1.1.71
   Ethanol + NAD+ <=> Acetaldehyde + H+ + NADH  (cytosol)
   Genes: (Aeromonas_bestiarum_S11_bc11__testmultiplegenomes.RAST.CDS.2954 or Aeromonas_bestiarum_S11_bc11__testmultiplegenomes.RAST.CDS.3812 or Aeromonas_bestiarum_S11_bc11__testmultiplegenomes.RAST.CDS.3375 or Aeromonas_bestiarum_S11_bc11__testmultiplegenomes.RAST.CDS.3811) or Aeromonas_bestiarum_S11_bc11__testmultiplegenomes.RAST.CDS.3327

18. Aldehyde Dehydrogenase (Acetaldehyde, NAD), EC 1.2.1.3, 1.2.1.5
   Acetaldehyde + H2O + NAD+ => Acetate + 2 H+ + NADH  (cytosol)
   Genes: Aeromonas_bestiarum_S11_bc11__testmultiplegenomes.RAST.CDS.3610 or Aeromonas_bestiarum_S11_bc11__testmultiplegenomes.RAST.CDS.3324 or Aeromonas_bestiarum_S11_bc11__testmultiplegenomes.RAST.CDS.208

19. Acetate:CoA ligase (ADP-forming)
   Acetate + ATP + CoA => Acetyl-CoA + ADP + phosphate  (cytosol)
   Genes: Aeromonas_bestiarum_S11_bc11__testmultiplegenomes.RAST.CDS.2460 or Aeromonas_bestiarum_S11_bc11__testmultiplegenomes.RAST.CDS.2459

20. pyruvate dehydrogenase (dihydrolipoamide) reversible, EC 2.3.1.12, 2.3.1.168
   S-Acetyldihydrolipoamide + CoA <=> Acetyl-CoA + dihydrolipoamide  (cytosol)
   Genes: Aeromonas_bestiarum_S11_bc11__testmultiplegenomes.RAST.CDS.869

21. pyruvate dehydrogenase (dihydrolipoamide dehydrogenase)
   dihydrolipoamide + NAD+ => H+ + lipoamide + NADH  (cytosol)
   Genes: Aeromonas_bestiarum_S11_bc11__testmultiplegenomes.RAST.CDS.870 or Aeromonas_bestiarum_S11_bc11__testmultiplegenomes.RAST.CDS.870

22. Acetyl Coenzyme A Synthetase, EC 6.2.1.1
   Acetate + ATP + CoA => Acetyl-CoA + AMP + Diphosphate  (cytosol)
   Genes: Aeromonas_bestiarum_S11_bc11__testmultiplegenomes.RAST.CDS.3895

23. Aldehyde Dehydrogenase (Acetaldehyde, NADP), EC 1.2.1.-, 1.2.1.4, 1.2.1.5
   Acetaldehyde + H2O + NADP+ => Acetate + 2 H+ + NADPH  (cytosol)
   Genes: Aeromonas_bestiarum_S11_bc11__testmultiplegenomes.RAST.CDS.3819 or (Aeromonas_bestiarum_S11_bc11__testmultiplegenomes.RAST.CDS.615 or Aeromonas_bestiarum_S11_bc11__testmultiplegenomes.RAST.CDS.4409)

24. 6-phospho-beta-glucosidase
   6-Phospho-beta-D-glucosyl-(1,4)-D-glucose + H2O => D-Glucose 6-phosphate + D-glucose  (cytosol)
   Genes: Aeromonas_bestiarum_S11_bc11__testmultiplegenomes.RAST.CDS.3795 or Aeromonas_bestiarum_S11_bc11__testmultiplegenomes.RAST.CDS.929 or Aeromonas_bestiarum_S11_bc11__testmultiplegenomes.RAST.CDS.2396

25. aldose 1-epimerase (glucose), reversible
   beta D-glucose <=> D-glucose  (cytosol)
   Genes: Aeromonas_bestiarum_S11_bc11__testmultiplegenomes.RAST.CDS.588

26. Hexokinase (D-Glucose:ATP), EC 2.7.1.1, 2.7.1.2
   ATP + D-glucose => ADP + D-Glucose 6-phosphate + H+  (cytosol)
   Genes: Aeromonas_bestiarum_S11_bc11__testmultiplegenomes.RAST.CDS.3522

27. Enolase, EC 4.2.1.11
   D-Glycerate 2-phosphate <=> H2O + Phosphoenolpyruvate  (cytosol)
   Genes: Aeromonas_bestiarum_S11_bc11__testmultiplegenomes.RAST.CDS.1187

28. Pyruvate Kinase, EC 2.7.1.40
   ADP + H+ + Phosphoenolpyruvate => ATP + Pyruvate  (cytosol)
   Genes: Aeromonas_bestiarum_S11_bc11__testmultiplegenomes.RAST.CDS.3524 or Aeromonas_bestiarum_S11_bc11__testmultiplegenomes.RAST.CDS.1647 or Aeromonas_bestiarum_S11_bc11__testmultiplegenomes.RAST.CDS.443

29. phosphoenolpyruvate synthase, EC 2.7.9.2
   ATP + H2O + Pyruvate => AMP + 2 H+ + Phosphoenolpyruvate + phosphate  (cytosol)
   Genes: Aeromonas_bestiarum_S11_bc11__testmultiplegenomes.RAST.CDS.2051

30. GTP:Pyruvate O2-Phosphotransferase
   GDP + H+ + Phosphoenolpyruvate => GTP + Pyruvate  (cytosol)
   Genes: Aeromonas_bestiarum_S11_bc11__testmultiplegenomes.RAST.CDS.1647 or Aeromonas_bestiarum_S11_bc11__testmultiplegenomes.RAST.CDS.3524 or Aeromonas_bestiarum_S11_bc11__testmultiplegenomes.RAST.CDS.443

31. CTP:Pyruvate O2-Phosphotransferase
   CDP + H+ + Phosphoenolpyruvate => CTP + Pyruvate  (cytosol)
   Genes: Aeromonas_bestiarum_S11_bc11__testmultiplegenomes.RAST.CDS.443 or Aeromonas_bestiarum_S11_bc11__testmultiplegenomes.RAST.CDS.1647 or Aeromonas_bestiarum_S11_bc11__testmultiplegenomes.RAST.CDS.3524

32. UTP:Pyruvate O2-Phosphotransferase
   H+ + Phosphoenolpyruvate + UDP => Pyruvate + UTP  (cytosol)
   Genes: Aeromonas_bestiarum_S11_bc11__testmultiplegenomes.RAST.CDS.1647 or Aeromonas_bestiarum_S11_bc11__testmultiplegenomes.RAST.CDS.3524 or Aeromonas_bestiarum_S11_bc11__testmultiplegenomes.RAST.CDS.443

33. DATP:Pyruvate O2-Phosphotransferase, EC 2.7.1.40
   dADP + H+ + Phosphoenolpyruvate => dATP + Pyruvate  (cytosol)
   Genes: Aeromonas_bestiarum_S11_bc11__testmultiplegenomes.RAST.CDS.443 or Aeromonas_bestiarum_S11_bc11__testmultiplegenomes.RAST.CDS.1647 or Aeromonas_bestiarum_S11_bc11__testmultiplegenomes.RAST.CDS.3524

34. DATP:Pyruvate O2-Phosphotransferase
   dGDP + H+ + Phosphoenolpyruvate => dGTP + Pyruvate  (cytosol)
   Genes: Aeromonas_bestiarum_S11_bc11__testmultiplegenomes.RAST.CDS.443 or Aeromonas_bestiarum_S11_bc11__testmultiplegenomes.RAST.CDS.1647 or Aeromonas_bestiarum_S11_bc11__testmultiplegenomes.RAST.CDS.3524

35. fructose-1-phosphate kinase, EC 2.7.1.56
   ATP + D-Fructose 1-phosphate => ADP + D-Fructose 1,6-bisphosphate + H+  (cytosol)
   Genes: Aeromonas_bestiarum_S11_bc11__testmultiplegenomes.RAST.CDS.2435

36. glucose-1-phosphate adenylyltransferase, EC 2.7.7.27
   ATP + D-Glucose 1-phosphate + H+ => ADP alpha-D-glucoside(2-) + Diphosphate  (cytosol)
   Genes: Aeromonas_bestiarum_S11_bc11__testmultiplegenomes.RAST.CDS.2263 or Aeromonas_bestiarum_S11_bc11__testmultiplegenomes.RAST.CDS.1994 or Aeromonas_bestiarum_S11_bc11__testmultiplegenomes.RAST.CDS.4324

37. Phosphofructokinase, EC 2.7.1.11, 2.7.1.144, 2.7.1.56
   ATP + D-Tagatose 6-phosphate => ADP + H+ + D-Tagatose 1,6-biphosphate  (cytosol)
   Genes: Aeromonas_bestiarum_S11_bc11__testmultiplegenomes.RAST.CDS.2631

38. D-Glyceraldehyde:NAD+ Oxidoreductase Ec:1.2.1.3
   D-Glyceraldehyde + H2O + NAD+ <=> D-glycerate + 2 H+ + NADH  (cytosol)
   Genes: Aeromonas_bestiarum_S11_bc11__testmultiplegenomes.RAST.CDS.3324 or Aeromonas_bestiarum_S11_bc11__testmultiplegenomes.RAST.CDS.208 or Aeromonas_bestiarum_S11_bc11__testmultiplegenomes.RAST.CDS.3610

Genes: Aeromonas_bestiarum_S11_bc11__testmultiplegenomes.RAST.CDS.2396, Aeromonas_bestiarum_S11_bc11__testmultiplegenomes.RAST.CDS.929, Aeromonas_bestiarum_S11_bc11__testmultiplegenomes.RAST.CDS.3795, Aeromonas_bestiarum_S11_bc11__testmultiplegenomes.RAST.CDS.2460, Aeromonas_bestiarum_S11_bc11__testmultiplegenomes.RAST.CDS.2459, Aeromonas_bestiarum_S11_bc11__testmultiplegenomes.RAST.CDS.3895, Aeromonas_bestiarum_S11_bc11__testmultiplegenomes.RAST.CDS.2228, Aeromonas_bestiarum_S11_bc11__testmultiplegenomes.RAST.CDS.2558, Aeromonas_bestiarum_S11_bc11__testmultiplegenomes.RAST.CDS.2954, Aeromonas_bestiarum_S11_bc11__testmultiplegenomes.RAST.CDS.3812, Aeromonas_bestiarum_S11_bc11__testmultiplegenomes.RAST.CDS.3375, Aeromonas_bestiarum_S11_bc11__testmultiplegenomes.RAST.CDS.3811, Aeromonas_bestiarum_S11_bc11__testmultiplegenomes.RAST.CDS.3327, Aeromonas_bestiarum_S11_bc11__testmultiplegenomes.RAST.CDS.3610, Aeromonas_bestiarum_S11_bc11__testmultiplegenomes.RAST.CDS.3324, Aeromonas_bestiarum_S11_bc11__testmultiplegenomes.RAST.CDS.208, Aeromonas_bestiarum_S11_bc11__testmultiplegenomes.RAST.CDS.3819, Aeromonas_bestiarum_S11_bc11__testmultiplegenomes.RAST.CDS.615, Aeromonas_bestiarum_S11_bc11__testmultiplegenomes.RAST.CDS.4409, Aeromonas_bestiarum_S11_bc11__testmultiplegenomes.RAST.CDS.1187, Aeromonas_bestiarum_S11_bc11__testmultiplegenomes.RAST.CDS.1147, Aeromonas_bestiarum_S11_bc11__testmultiplegenomes.RAST.CDS.2313, Aeromonas_bestiarum_S11_bc11__testmultiplegenomes.RAST.CDS.4451, Aeromonas_bestiarum_S11_bc11__testmultiplegenomes.RAST.CDS.2435, Aeromonas_bestiarum_S11_bc11__testmultiplegenomes.RAST.CDS.291, Aeromonas_bestiarum_S11_bc11__testmultiplegenomes.RAST.CDS.588, Aeromonas_bestiarum_S11_bc11__testmultiplegenomes.RAST.CDS.4151, Aeromonas_bestiarum_S11_bc11__testmultiplegenomes.RAST.CDS.3911, Aeromonas_bestiarum_S11_bc11__testmultiplegenomes.RAST.CDS.2263, Aeromonas_bestiarum_S11_bc11__testmultiplegenomes.RAST.CDS.1994, Aeromonas_bestiarum_S11_bc11__testmultiplegenomes.RAST.CDS.4324, Aeromonas_bestiarum_S11_bc11__testmultiplegenomes.RAST.CDS.3522, Aeromonas_bestiarum_S11_bc11__testmultiplegenomes.RAST.CDS.869, Aeromonas_bestiarum_S11_bc11__testmultiplegenomes.RAST.CDS.870, Aeromonas_bestiarum_S11_bc11__testmultiplegenomes.RAST.CDS.2631, Aeromonas_bestiarum_S11_bc11__testmultiplegenomes.RAST.CDS.1146, Aeromonas_bestiarum_S11_bc11__testmultiplegenomes.RAST.CDS.2421, Aeromonas_bestiarum_S11_bc11__testmultiplegenomes.RAST.CDS.152, Aeromonas_bestiarum_S11_bc11__testmultiplegenomes.RAST.CDS.3295, Aeromonas_bestiarum_S11_bc11__testmultiplegenomes.RAST.CDS.2051, Aeromonas_bestiarum_S11_bc11__testmultiplegenomes.RAST.CDS.3524, Aeromonas_bestiarum_S11_bc11__testmultiplegenomes.RAST.CDS.1647, Aeromonas_bestiarum_S11_bc11__testmultiplegenomes.RAST.CDS.443, Aeromonas_bestiarum_S11_bc11__testmultiplegenomes.RAST.CDS.1402, Aeromonas_bestiarum_S11_bc11__testmultiplegenomes.RAST.CDS.2630

Subsystem: Glycolysis/gluconeogenesis